Organism: Mus musculus (translated from human by orthology)
Evidence: text mining, prediction, high-throughput screens or automatic expansion of pathway diagrams; not curated as such by hand

Text-mined or predicted regulation:
- Transcription factors without a cited paper, each regulates transcription of [this gene product]: Ctcf, Foxa1, Hnf4a, Tp53 [PAZAR, DoRothEA confidence D]

Target: Pon3
Identifier: Q62087
Protein name: Serum paraoxonase/lactonase 3